Heme A biosynthesis in Robertmurraya kyonggiensis

Class: Porphyrin-containing compound metabolism. Proteins placed by automatic annotation (unreviewed entries).

Sub-pathway: heme A from heme O
Step 1 of 1: heme a synthase (EC 1.17.99.9). Genes: ctaA (FA727_02950, A0A4U1DAC2)
  Fe(II)-heme o + 2 A + H2O = Fe(II)-heme a + 2 AH2 [RHEA:63388]
